Photosynthesis > photophosphorylation > photosystem I > LHC-I complex > component LHCa1
Medicago truncatula, MapMan bin assignment (PLAZA 5.0)

Identifier: 1.1.4.1.1
Parent bin: Photosynthesis > photophosphorylation > photosystem I > LHC-I complex

Genes assigned to this bin (1):
- Medtr6g033320
